Organism: Faucicola osloensis. Proteins placed by automatic annotation (unreviewed entries).

Sub-pathway: menaquinol from 1,4-dihydroxy-2-naphthoate
Step 1 of 2: 1,4-dihydroxy-2-naphthoate polyprenyltransferase (EC 2.5.1.74). Genes: menA (NCTC10465_00172, A0A0X8K6E6)
  an all-trans-polyprenyl diphosphate + 1,4-dihydroxy-2-naphthoate + H(+) = a 2-demethylmenaquinol + CO2 + diphosphate [RHEA:26478]
Step 2 of 2: demethylmenaquinone methyltransferase (EC 2.1.1.163); 2-methoxy-6-polyprenyl-1,4-benzoquinol methylase (EC 2.1.1.201). Genes: ubiE (NCTC10465_01227, A0A378Q9B7)
  a 2-demethylmenaquinol + S-adenosyl-L-methionine = a menaquinol + S-adenosyl-L-homocysteine + H(+) [RHEA:42640]
  a 2-methoxy-6-(all-trans-polyprenyl)benzene-1,4-diol + S-adenosyl-L-methionine = a 5-methoxy-2-methyl-3-(all-trans-polyprenyl)benzene-1,4-diol + S-adenosyl-L-homocysteine + H(+) [RHEA:28286]

Pathway: menaquinone biosynthesis (quinol/quinone metabolism) in Faucicola osloensis.
